Pathway: Homologous recombination - Streptomyces reticuli
KEGG pathway srw03440
Organism: Streptomyces reticuli (Prokaryotes > Bacteria > Actinomycetota > Streptomyces)
Projected from a reference pathway through KEGG orthologs, so not all of it need apply to this organism.
Class: Genetic Information Processing > Replication and repair

Homologous recombination (HR) is essential for the accurate repair of DNA double-strand breaks (DSBs), potentially lethal lesions. HR takes place in the late S-G2 phase of the cell cycle and involves the generation of a single-stranded region of DNA, followed by strand invasion, formation of a Holliday junction, DNA synthesis using the intact strand as a template, branch migration and resolution. It is investigated that RecA/Rad51 family proteins play a central role. The breast cancer susceptibility protein Brca2 and the RecQ helicase BLM (Bloom syndrome mutated) are tumor suppressors that maintain genome integrity, at least in part, through HR.

## Genes
  ssb1 (TUE45_03308): Single-stranded DNA-binding protein 1 [K03111]
  ssb2 (TUE45_03803): Single-stranded DNA-binding protein 2 [K03111]
  recF (TUE45_03833): DNA replication and repair protein RecF [K03629]
  recO (TUE45_03108): DNA repair protein RecO [K03584]
  recR (TUE45_04110): Recombination protein RecR [K06187]
  TUE45_06266: recombinase A [K03553]
  polA_1 (TUE45_02515): DNA polymerase I [K02335; EC 2.7.7.7]
  ruvA (TUE45_01922): Holliday junction ATP-dependent DNA helicase RuvA [K03550]
  ruvB (TUE45_01921): Holliday junction ATP-dependent DNA helicase RuvB [K03551; EC 5.6.2.4]
  ruvC (TUE45_01923): Crossover junction endodeoxyribonuclease RuvC [K01159; EC 3.1.21.10]
  recG (TUE45_06089): ATP-dependent DNA helicase RecG [K03655; EC 5.6.2.4]
  recD2_2 (TUE45_03352): ATP-dependent RecD-like DNA helicase [K03581; EC 3.1.11.5]
  dnaE (TUE45_02590): DNA polymerase III subunit alpha [K02337; EC 2.7.7.7]
  dnaN (TUE45_03831): DNA polymerase III subunit beta [K02338; EC 2.7.7.7]
  dnaX_1 (TUE45_03667): DNA polymerase III subunit tau [K02343; EC 2.7.7.7]
  TUE45_03163: hypothetical protein [K02340; EC 2.7.7.7]
  dnaX_2 (TUE45_04856): DNA polymerase III subunit tau [K02341; EC 2.7.7.7]
  TUE45_01942: DNA polymerase III subunit epsilon [K02342; EC 2.7.7.7]
  dnaQ (TUE45_02302): DNA polymerase III subunit epsilon [K02342; EC 2.7.7.7]
  polC (TUE45_06713): DNA polymerase III PolC-type [K02342; EC 2.7.7.7]
  priA_1 (TUE45_01879): Primosomal protein N' [K04066; EC 5.6.2.4]
